One subsystem of Gut microbiome atlas model msp_1843, a genome-scale metabolic model of unclassified Bacteroides (metagenomic species pangenome msp_1843): 8 reactions.
The model file names no subsystems; reactions are grouped by the subsystem or pathway that their identifiers have in BiGG, VMH, KEGG or MetaCyc, so a group may be only a fragment of its pathway.

- ATP + Ala-Ala + UDP-N-acetylmuramoyl-L-alanyl-D-glutamyl-L-lysine -> ADP + Phosphate + H+ + UDP-N-acetylmuramoyl-L-alanyl-D-glutamyl-L-lysyl-D-alanyl-D-alanine in the cytosol. UDP-N-acetylmuramoyl-L-alanyl-D-glutamyl-L-lysine:alanyl-D-alanine (EC 6.3.2.10), no gene assigned.
- ATP + Ala-Ala + UDP-N-acetylmuramoyl-L-alanyl-gamma-D-glutamyl-L-lysine -> ADP + Phosphate + H+ + UDPMurAc(oyl-L-Ala-D-gamma-Glu-L-Lys-D-Ala-D-Ala) in the cytosol. UDP-N-acetylmuramoyl-L-alanyl-D-glutamyl-L-lysine:alanyl-D-alanine (EC 6.3.2.10), no gene assigned.
- Undecaprenylphosphate + UDPMurAc(oyl-L-Ala-D-gamma-Glu-L-Lys-D-Ala-D-Ala) <-> UMP + MurAc(oyl-L-Ala-D-gamma-Glu-L-Lys-D-Ala-D-Ala)-diphospho- undecaprenol in the cytosol. UDPMurAc(oyl-L-Ala-D-gamma-Glu-L-Lys-D-Ala-D-Ala):undecaprenyl- (EC 2.7.8.13), no gene assigned.
- Undecaprenylphosphate + UDP-N-acetylmuramoyl-L-alanyl-D-glutamyl-6-carboxy-L-lysyl-D-alanyl- D-alanine <-> UMP + Undecaprenyl-diphospho-N-acetylmuramoyl-L-alanyl-D-glutamyl-meso-2-6-diaminopimeloyl-D-alanyl-D-alanine in the cytosol. UDPMurAc(oyl-L-Ala-D-gamma-Glu-L-Lys-D-Ala-D-Ala):undecaprenyl- (EC 2.7.8.13), no gene assigned.
- UDP-N-acetylglucosamine + Undecaprenyl-diphospho-N-acetylmuramoyl-L-alanyl-D-glutamyl-meso-2-6-diaminopimeloyl-D-alanyl-D-alanine <-> UDP + Undecaprenyl-diphospho-N-acetylmuramoyl--N-acetylglucosamine-L-ala-D-glu-meso-2-6-diaminopimeloyl-D-ala-D-ala in the cytosol. UDP-N-acetylglucosamine-N-acetylmuramyl-(pentapeptide)pyrophosphoryl-undecaprenol N-acetylglucosamine transferase (EC 2.4.1.227), no gene assigned.
- UDP-N-acetylglucosamine + MurAc(oyl-L-Ala-D-gamma-Glu-L-Lys-D-Ala-D-Ala)-diphospho- undecaprenol <-> UDP + Undecaprenyl-diphospho-N-acetylmuramoyl-(N-acetylglucosamine)-L-alanyl-gamma-D-glutamyl-L-lysyl-D-alanyl-D-alanine in the cytosol. UDP-N-acetylglucosamine-N-acetylmuramyl-(pentapeptide)pyrophosphoryl-undecaprenol N-acetylglucosamine transferase (EC 2.4.1.227), no gene assigned.
- ATP + NH3 + Undecaprenyl-diphospho-N-acetylmuramoyl-(N-acetylglucosamine)-L-alanyl-gamma-D-glutamyl-L-lysyl-D-alanyl-D-alanine -> ADP + Phosphate + H+ + Undecaprenyl-diphospho-N-acetylmuramoyl-(N-acetylglucosamine)-L-alanyl-D-isoglutaminyl-L-lysyl-D-alanyl-D-alanine in the cytosol. Undecaprenyl-diphospho-N-acetylmuramoyl-(N-acetylglucosamine)- (EC 6.3.1.2), no gene assigned.
- H2O + Bactoprenyl diphosphate -> Phosphate + H+ + Undecaprenylphosphate in the cytosol. Undecaprenyl-diphosphate phosphohydrolase (EC 3.6.1.27), no gene assigned.

Subsystem: Peptidoglycan biosynthesis